Organism: Pseudovibrio axinellae. Proteins placed by automatic annotation (unreviewed entries).

Other members. Genes: PsAD2_03658 (A0A165VT19)

Pathway: L-phenylalanine degradation (amino-acid degradation) in Pseudovibrio axinellae.
